UDP-alpha-D-xylose biosynthesis in Gloeothece verrucosa PCC 7822

Class: Nucleotide-sugar biosynthesis. Proteins placed by automatic annotation (unreviewed entries).

Other members. Genes: Cyan7822_5294 (E0U719)
